Organism: Pseudohalocynthiibacter aestuariivivens RR4-35, genome GCF_011040495.1 (Alphaproteobacteria); 1 of 27 orthologous groups of one pathway present.

- PilF, Type IV pilus assembly pilotin PilF, contains TPR repeats (COG3063): G5B38_RS18110 (WP_165197353.1, 187 aa)
Not found in this genome: EpsS (COG6003), FimT (COG4970), GspC (COG3031), GspD (COG1450), GspE (COG2804), GspF (COG1459), GspL (COG4972), GspM (COG3166), GspN (COG6001), GspO (COG1989), GspO (COG2165), GspS (COG6002), ComE (COG4796), PulJ (COG4795), PilO (COG3167), FimV (COG3170), PilA (COG4969), PilE (COG4968), PilJ (COG6004), PilT (COG2805), PilV (COG4967), PilW (COG4966), PilX (COG4726), PilY1 (COG3419), PilX2 (COG6006), PilY2 (COG6005)

Pathway or system: Type II secretion/Type IV pili.
